Galactose metabolism - Sphingomonas nostoxanthinifaciens
KEGG pathway snos00052
Organism: Sphingomonas nostoxanthinifaciens (Prokaryotes > Bacteria > Alphaproteobacteria > Sphingomonas)
Genes are placed on KEGG's reference pathway by orthology. The organism may not use every step.
Only part of this genome's gene assignments is listed here.
Class: Metabolism > Carbohydrate metabolism

Galactose degradation, Leloir pathway, galactose => alpha-D-glucose-1P (module M00632, partly present):
(1) D-Galactose <=> alpha-D-Galactose (R10619, EC 5.1.3.3). Catalysed by aldose 1-epimerase: K8P63_00715, K8P63_11995.
(2) alpha-D-Galactose => alpha-D-Galactose 1-phosphate. Reaction R01092.
(3) alpha-D-Galactose 1-phosphate + UDP-glucose <=> UDP-alpha-D-galactose + D-Glucose 1-phosphate. Reaction R00955.
(4) UDP-alpha-D-galactose <=> UDP-glucose. UDP-glucose <=> UDP-alpha-D-galactose (R00291, EC 5.1.3.2). Catalysed by UDP-glucose 4-epimerase: galE (K8P63_19190).

Further reactions:
- D-Galactose => D-Galactono-1,4-lactone. D-Galactose + NAD+ <=> D-Galactono-1,4-lactone + NADH + H+ (R01094, EC 1.1.1.48). Catalysed by D-galactose 1-dehydrogenase: K8P63_08530.
- D-Galactose => D-Galactono-1,4-lactone. D-Galactose + NADP+ <=> D-Galactono-1,4-lactone + NADPH + H+ (R01097, EC 1.1.1.48). Catalysed by D-galactose 1-dehydrogenase: K8P63_08530.
- Lactose => alpha-D-Glucose + D-Galactose. Lactose + H2O <=> alpha-D-Glucose + D-Galactose (R01678, EC 3.2.1.23). Catalysed by beta-galactosidase: K8P63_11650.
- alpha-D-Glucose <=> alpha-D-Glucose 6-phosphate. ATP + alpha-D-Glucose <=> ADP + alpha-D-Glucose 6-phosphate (R01786, EC 2.7.1.2). Catalysed by glucokinase: K8P63_14175.
- Galactan => D-Galactose. Galactan + H2O <=> D-Galactose + Galactan (R01105, EC 3.2.1.23). Catalysed by beta-galactosidase: K8P63_11650.
- Sucrose => D-Glucose + D-Fructose. Sucrose + H2O <=> D-Fructose + D-Glucose (R00801, EC 3.2.1.20). Catalysed by alpha-glucosidase: K8P63_12065.
- D-Glucose 1-phosphate <=> UDP-glucose. UTP + D-Glucose 1-phosphate <=> Diphosphate + UDP-glucose (R00289, EC 2.7.7.9). Catalysed by UTP--glucose-1-phosphate uridylyltransferase: galU (K8P63_14485).
- D-Glucose 1-phosphate <=> alpha-D-Glucose 6-phosphate (R00959, EC 5.4.2.2). Catalysed by phosphoglucomutase: K8P63_07535.
